MapMan bin: Protein translocation > peroxisome > importomer translocation system > cargo-receptor system > component Pex5
Species: Selaginella moellendorffii
Database: MapMan bin assignment (PLAZA 5.0)
Identifier: 23.4.1.1.1
Parent bin: Protein translocation > peroxisome > importomer translocation system > cargo-receptor system

Genes assigned to this bin (1):
- SMO361G0081
